Pathway: Porphyrin metabolism - Burkholderia mallei NCTC 10247
KEGG pathway bmaz00860
Organism: Burkholderia mallei NCTC 10247 (Prokaryotes > Bacteria > Betaproteobacteria > Burkholderia)
Derived from the reference map by orthology, which does not show that the pathway is active here.
Class: Metabolism > Metabolism of cofactors and vitamins

## Heme biosynthesis, plants and bacteria, glutamate => heme (module M00121, complete in this genome)
1) L-Glutamate => L-Glutamyl-tRNA(Glu). tRNA(Glu) + L-Glutamate + ATP <=> L-Glutamyl-tRNA(Glu) + Diphosphate + AMP (R05578, EC 6.1.1.17). Catalysed by glutamyl-tRNA synthetase: gltX (BM44_1757).
2) L-Glutamyl-tRNA(Glu) => (S)-4-Amino-5-oxopentanoate. L-Glutamyl-tRNA(Glu) + NADPH + H+ <=> (S)-4-Amino-5-oxopentanoate + tRNA(Glu) + NADP+ (R04109, EC 1.2.1.70). Catalysed by glutamyl-tRNA reductase: hemA (BM44_4048).
3) (S)-4-Amino-5-oxopentanoate => 5-Aminolevulinate. 5-Aminolevulinate <=> (S)-4-Amino-5-oxopentanoate (R02272, EC 5.4.3.8). Catalysed by glutamate-1-semialdehyde 2,1-aminomutase: hemL (BM44_1209), BM44_3787.
4) 5-Aminolevulinate => Porphobilinogen. 2 5-Aminolevulinate <=> Porphobilinogen + 2 H2O (R00036, EC 4.2.1.24). Catalysed by porphobilinogen synthase: BM44_3011.
5) Porphobilinogen => Hydroxymethylbilane. 4 Porphobilinogen + H2O <=> Hydroxymethylbilane + 4 Ammonia (R00084, EC 2.5.1.61). Catalysed by hydroxymethylbilane synthase: hemC (BM44_1574).
6) Hydroxymethylbilane => Uroporphyrinogen III. Hydroxymethylbilane <=> Uroporphyrinogen III + H2O (R03165, EC 4.2.1.75). Catalysed by uroporphyrinogen III methyltransferase / synthase: BM44_1575.
7) Uroporphyrinogen III => Coproporphyrinogen III. Uroporphyrinogen III <=> Coproporphyrinogen III + 4 CO2 (R03197, EC 4.1.1.37). Catalysed by uroporphyrinogen decarboxylase: hemE (BM44_328).
8) Coproporphyrinogen III => Protoporphyrinogen IX. Coproporphyrinogen III + Oxygen <=> Protoporphyrinogen IX + 2 CO2 + 2 H2O (R03220, EC 1.3.3.3). Catalysed by coproporphyrinogen III oxidase: BM44_2651. Alternatively: Coproporphyrinogen III + 2 S-Adenosyl-L-methionine <=> Protoporphyrinogen IX + 2 CO2 + 2 L-Methionine + 2 5'-Deoxyadenosine (R06895, EC 1.3.98.3). Catalysed by oxygen-independent coproporphyrinogen III oxidase: hemN (BM44_1183), hemN (BM44_1479).
9) Protoporphyrinogen IX => Protoporphyrin. Protoporphyrinogen IX + 3 Oxygen <=> Protoporphyrin + 3 Hydrogen peroxide (R03222, EC 1.3.3.4). Catalysed by protoporphyrinogen/coproporphyrinogen III oxidase: BM44_4406. Alternatively: Protoporphyrinogen IX + 3 Acceptor <=> Protoporphyrin + 3 Reduced acceptor (R12605, EC 1.3.99.-). Catalysed by protoporphyrinogen IX oxidase: BM44_685.
10) Protoporphyrin => Heme. Protoporphyrin + Fe2+ <=> Heme + 2 H+ (R00310, EC 4.98.1.1). Catalysed by protoporphyrin/coproporphyrin ferrochelatase: hemH (BM44_1032).

## Cobalamin biosynthesis, cobyrinate a,c-diamide => cobalamin (module M00122, complete in this genome)
1) Cob(II)yrinate a,c diamide => Adenosyl cobyrinate a,c diamide. 2 ATP + 2 Cob(II)yrinate a,c diamide + [Reduced NADPH---hemoprotein reductase] <=> 2 Triphosphate + 2 Adenosyl cobyrinate a,c diamide + [Oxidized NADPH---hemoprotein reductase] (R12184, EC 2.5.1.17). Catalysed by cob(I)alamin adenosyltransferase: BM44_711; cob(I)alamin adenosyltransferase: cobO (BM44_2195).
2) Adenosyl cobyrinate a,c diamide => Adenosyl cobyrinate hexaamide. Adenosyl cobyrinate a,c diamide + 4 L-Glutamine + 4 ATP + 4 H2O <=> Adenosyl cobyrinate hexaamide + 4 L-Glutamate + 4 Orthophosphate + 4 ADP (R05225, EC 6.3.5.10). Catalysed by adenosylcobyric acid synthase: cobQ (BM44_1546).
3) Adenosyl cobyrinate hexaamide => Adenosyl cobinamide. ATP + Adenosyl cobyrinate hexaamide + (R)-1-Aminopropan-2-ol <=> ADP + Orthophosphate + Adenosyl cobinamide (R07302, EC 6.3.1.10). Catalysed by cobalamin biosynthesis protein CobC: BM44_1543; adenosylcobinamide-phosphate synthase: cobD (BM44_1544), BM44_2757.
4) Adenosyl cobinamide => Adenosyl cobinamide phosphate. Adenosyl cobinamide + ATP <=> Adenosyl cobinamide phosphate + ADP (R05221, EC 2.7.1.156). Catalysed by adenosylcobinamide kinase / adenosylcobinamide-phosphate guanylyltransferase: BM44_1545. Alternatively: Adenosyl cobinamide + GTP <=> Adenosyl cobinamide phosphate + GDP (R06558, EC 2.7.1.156). Catalysed by adenosylcobinamide kinase / adenosylcobinamide-phosphate guanylyltransferase: BM44_1545.
- Alternative to steps 3-4: Adenosyl cobyrinate hexaamide => Adenosyl cobinamide phosphate. Adenosyl cobyrinate hexaamide + D-1-Aminopropan-2-ol O-phosphate + ATP <=> Adenosyl cobinamide phosphate + ADP + Orthophosphate (R06529, EC 6.3.1.10). Catalysed by cobalamin biosynthesis protein CobC: BM44_1543; adenosylcobinamide-phosphate synthase: cobD, BM44_2757.
5) Adenosyl cobinamide phosphate => Adenosine-GDP-cobinamide. Adenosyl cobinamide phosphate + GTP <=> Adenosine-GDP-cobinamide + Diphosphate (R05222, EC 2.7.7.62). Catalysed by adenosylcobinamide kinase / adenosylcobinamide-phosphate guanylyltransferase: BM44_1545.
6) New starting compound: Dimethylbenzimidazole => N1-(5-Phospho-alpha-D-ribosyl)-5,6-dimethylbenzimidazole. Nicotinate D-ribonucleotide + Dimethylbenzimidazole <=> Nicotinate + N1-(5-Phospho-alpha-D-ribosyl)-5,6-dimethylbenzimidazole + H+ (R04148, EC 2.4.2.21). Catalysed by nicotinate-nucleotide--dimethylbenzimidazole phosphoribosyltransferase: cobT (BM44_1538).
7) N1-(5-Phospho-alpha-D-ribosyl)-5,6-dimethylbenzimidazole => alpha-Ribazole. N1-(5-Phospho-alpha-D-ribosyl)-5,6-dimethylbenzimidazole + H2O <=> alpha-Ribazole + Orthophosphate (R04594, EC 3.1.3.73). Catalysed by alpha-ribazole phosphatase: cobC (BM44_1540).
8) Adenosine-GDP-cobinamide + alpha-Ribazole => Cobamide coenzyme. Cobamide coenzyme + GMP <=> Adenosine-GDP-cobinamide + alpha-Ribazole (R05223, EC 2.7.8.26). Catalysed by adenosylcobinamide-GDP ribazoletransferase: BM44_1539.

## Cobalamin biosynthesis, anaerobic, uroporphyrinogen III => sirohydrochlorin => cobyrinate a,c-diamide (module M00924, partly present)
1) Uroporphyrinogen III => Precorrin 2. 2 S-Adenosyl-L-methionine + Uroporphyrinogen III <=> 2 S-Adenosyl-L-homocysteine + Precorrin 2 (R03194, EC 2.1.1.107). Catalysed by uroporphyrin-III C-methyltransferase: cobA (BM44_1519), cobA (BM44_4363); uroporphyrinogen III methyltransferase / synthase: BM44_1575.
2) Precorrin 2 => Sirohydrochlorin. Reaction R03947. No gene is listed for this step.
3) Sirohydrochlorin => Cobalt-sirohydrochlorin. Sirohydrochlorin + Cobalt ion <=> Cobalt-sirohydrochlorin + 2 H+ (R05807, EC 4.99.1.3). Catalysed by sirohydrochlorin cobaltochelatase: BM44_1520.
4) Cobalt-sirohydrochlorin => Cobalt-factor III. Cobalt-sirohydrochlorin + S-Adenosyl-L-methionine <=> Cobalt-factor III + S-Adenosyl-L-homocysteine (R05808, EC 2.1.1.151). Catalysed by precorrin-2/cobalt-factor-2 C20-methyltransferase: cobI (BM44_2184).
5) Cobalt-factor III => Cobalt-precorrin 4. S-Adenosyl-L-methionine + Cobalt-factor III + Reduced acceptor <=> S-Adenosyl-L-homocysteine + Cobalt-precorrin 4 + Acceptor (R11580, EC 2.1.1.272). Catalysed by cobalt-precorrin 5A hydrolase / cobalt-factor III methyltransferase / precorrin-3B C17-methyltransferase: cobJ (BM44_2185).
6) Cobalt-precorrin 4 => Cobalt-precorrin 5A. Cobalt-precorrin 4 + S-Adenosyl-L-methionine <=> Cobalt-precorrin 5A + S-Adenosyl-L-homocysteine (R05810, EC 2.1.1.271). Catalysed by precorrin-4/cobalt-precorrin-4 C11-methyltransferase: cobM (BM44_2178).
7) Cobalt-precorrin 5A => Cobalt-precorrin 5B. Cobalt-precorrin 5A + H2O <=> Cobalt-precorrin 5B + Acetaldehyde (R07772, EC 3.7.1.12). Catalysed by cobalt-precorrin 5A hydrolase: BM44_2194; cobalt-precorrin 5A hydrolase / cobalt-factor III methyltransferase / precorrin-3B C17-methyltransferase: cobJ.
8) Cobalt-precorrin 5B => Cobalt-precorrin 6. Cobalt-precorrin 5B + S-Adenosyl-L-methionine <=> Cobalt-precorrin 6 + S-Adenosyl-L-homocysteine (R07773, EC 2.1.1.195). Catalysed by cobalt-precorrin-5B (C1)-methyltransferase: cbiD (BM44_2180).
9) Cobalt-precorrin 6 => Cobalt-dihydro-precorrin 6. Cobalt-precorrin 6 + NADH + H+ <=> Cobalt-dihydro-precorrin 6 + NAD+ (R05812, EC 1.3.1.106). Catalysed by precorrin-6A/cobalt-precorrin-6A reductase: BM44_2179.
10) Cobalt-dihydro-precorrin 6 => Cobalt-precorrin 7. Cobalt-dihydro-precorrin 6 + S-Adenosyl-L-methionine <=> Cobalt-precorrin 7 + S-Adenosyl-L-homocysteine + CO2 (R07774, EC 2.1.1.196). Catalysed by precorrin-6B C5,15-methyltransferase / cobalt-precorrin-6B C5,C15-methyltransferase: cbiT (BM44_2181).
11) Cobalt-precorrin 7 => Cobalt-precorrin 8. Cobalt-precorrin 7 + S-Adenosyl-L-methionine <=> Cobalt-precorrin 8 + S-Adenosyl-L-homocysteine (R07775, EC 2.1.1.289). Catalysed by precorrin-6B C5,15-methyltransferase / cobalt-precorrin-6B C5,C15-methyltransferase: cbiT.
12) Cobalt-precorrin 8 <=> Cobyrinate (R05814, EC 5.4.99.60). Catalysed by precorrin-8X/cobalt-precorrin-8 methylmutase: BM44_2183.
13) Cobyrinate => Cob(II)yrinate a,c diamide. Cobyrinate + 2 L-Glutamine + 2 ATP + 2 H2O <=> Cob(II)yrinate a,c diamide + 2 L-Glutamate + 2 ADP + 2 Orthophosphate (R05815, EC 6.3.5.11). Catalysed by cobyrinic acid a,c-diamide synthase: BM44_2196.

## Cobalamin biosynthesis, aerobic, uroporphyrinogen III => precorrin 2 => cobyrinate a,c-diamide (module M00925, partly present)
1) Uroporphyrinogen III => Precorrin 2. Reaction R03194 (cobA, BM44_1575), as in step 1 of module M00924.
2) Precorrin 2 => Precorrin 3A. S-Adenosyl-L-methionine + Precorrin 2 <=> S-Adenosyl-L-homocysteine + Precorrin 3A + H+ (R03948, EC 2.1.1.130). Catalysed by precorrin-2/cobalt-factor-2 C20-methyltransferase: cobI.
3) Precorrin 3A => Precorrin 3B. Precorrin 3A + Oxygen + NADH + H+ <=> Precorrin 3B + NAD+ + H2O (R05217, EC 1.14.13.83). Catalysed by precorrin-3B synthase: cobG (BM44_2182).
4) Precorrin 3B => Precorrin 4. S-Adenosyl-L-methionine + Precorrin 3B <=> S-Adenosyl-L-homocysteine + Precorrin 4 (R05180, EC 2.1.1.131). Catalysed by cobalt-precorrin 5A hydrolase / cobalt-factor III methyltransferase / precorrin-3B C17-methyltransferase: cobJ.
5) Precorrin 4 => Precorrin 5. S-Adenosyl-L-methionine + Precorrin 4 <=> S-Adenosyl-L-homocysteine + Precorrin 5 (R05181, EC 2.1.1.133). Catalysed by precorrin-4/cobalt-precorrin-4 C11-methyltransferase: cobM.
6) Precorrin 5 => Precorrin 6X. Reaction R05219. No gene is listed for this step.
7) Precorrin 6X => Precorrin 6Y. Precorrin 6Y + NADP+ <=> Precorrin 6X + NADPH + H+ (R05150, EC 1.3.1.54). Catalysed by precorrin-6A/cobalt-precorrin-6A reductase: BM44_2179.
8) Precorrin 6Y => Precorrin 8X. 2 S-Adenosyl-L-methionine + Precorrin 6Y <=> 2 S-Adenosyl-L-homocysteine + Precorrin 8X + CO2 (R05149, EC 2.1.1.132). Catalysed by precorrin-6B C5,15-methyltransferase / cobalt-precorrin-6B C5,C15-methyltransferase: cbiT.
9) Precorrin 8X <=> Hydrogenobyrinate (R05177, EC 5.4.99.61). Catalysed by precorrin-8X/cobalt-precorrin-8 methylmutase: BM44_2183.
10) Hydrogenobyrinate => Hydrogenobyrinate a,c diamide. Hydrogenobyrinate + 2 L-Glutamine + 2 ATP + 2 H2O <=> Hydrogenobyrinate a,c diamide + 2 Orthophosphate + 2 L-Glutamate + 2 ADP (R05224, EC 6.3.5.9). Catalysed by cobyrinic acid a,c-diamide synthase: BM44_2196.
11) Hydrogenobyrinate a,c diamide => Cob(II)yrinate a,c diamide. Hydrogenobyrinate a,c diamide + Cobalt ion + ATP + H2O <=> Cob(II)yrinate a,c diamide + Orthophosphate + ADP + H+ (R05227, EC 6.6.1.2). Catalysed by cobaltochelatase CobN: cobN (BM44_2191).

## Heme biosynthesis, bacteria, glutamyl-tRNA => coproporphyrin III => heme (module M00926, partly present)
1) L-Glutamyl-tRNA(Glu) => (S)-4-Amino-5-oxopentanoate. Reaction R04109 (hemA), as in step 2 of module M00121.
2) (S)-4-Amino-5-oxopentanoate => 5-Aminolevulinate. Reaction R02272 (hemL, BM44_3787), as in step 3 of module M00121.
3) 5-Aminolevulinate => Porphobilinogen. Reaction R00036 (BM44_3011), as in step 4 of module M00121.
4) Porphobilinogen => Hydroxymethylbilane. Reaction R00084 (hemC), as in step 5 of module M00121.
5) Hydroxymethylbilane => Uroporphyrinogen III. Reaction R03165 (BM44_1575), as in step 6 of module M00121.
6) Uroporphyrinogen III => Coproporphyrinogen III. Reaction R03197 (hemE), as in step 7 of module M00121.
7) Coproporphyrinogen III => Coproporphyrin III. Coproporphyrinogen III + 3 Oxygen <=> Coproporphyrin III + 3 Hydrogen peroxide (R04178, EC 1.3.3.15). Catalysed by protoporphyrinogen/coproporphyrinogen III oxidase: BM44_4406.
8) Coproporphyrin III => Fe-coproporphyrin III. Fe-coproporphyrin III + 2 H+ <=> Coproporphyrin III + Fe2+ (R11329, EC 4.99.1.9). Catalysed by protoporphyrin/coproporphyrin ferrochelatase: hemH.
9) Fe-coproporphyrin III => Heme. Reaction R11522. No gene is listed for this step.

## Further reactions
- Cob(I)yrinate a,c diamide => Adenosyl cobyrinate a,c diamide. Cob(I)yrinate a,c diamide + ATP <=> Adenosyl cobyrinate a,c diamide + Triphosphate (R05220, EC 2.5.1.17). Catalysed by cob(I)alamin adenosyltransferase: BM44_711; cob(I)alamin adenosyltransferase: cobO.
- Uroporphyrinogen I => Coproporphyrinogen I. Uroporphyrinogen I <=> Coproporphyrinogen I + 4 CO2 (R04972, EC 4.1.1.37). Catalysed by uroporphyrinogen decarboxylase: hemE.
- Protoporphyrin => Magnesium protoporphyrin. ATP + Protoporphyrin + Magnesium cation + H2O <=> ADP + Orthophosphate + Magnesium protoporphyrin + 2 H+ (R03877, EC 6.6.1.1). Catalysed by magnesium chelatase subunit I: BM44_2190.
- Fe2+ => Fe3+. Oxygen + 4 Fe2+ + 4 H+ <=> 4 Fe3+ + 2 H2O (R00078, EC 1.16.3.1). Catalysed by bacterioferritin: bfr (BM44_3944).
- Heme => Heme O. Heme + H2O + trans,trans-Farnesyl diphosphate <=> Heme O + Diphosphate (R07411, EC 2.5.1.141). Catalysed by heme o synthase: cyoE (BM44_480).
- Heme O => Heme A. Heme O + H2O + 2 Acceptor <=> Heme A + 2 Reduced acceptor (R07412, EC 1.17.99.9). Catalysed by heme a synthase: BM44_481.
- Heme => Biliverdin-IX-delta + Fe2+. Heme + 3 Reduced acceptor + 3 Oxygen <=> Biliverdin-IX-delta + CO + Fe2+ + 3 Acceptor + 3 H2O (R11816, EC 1.14.99.58). Catalysed by heme oxygenase (biliverdin-IX-beta and delta-forming): BM44_383.
- Heme => Biliverdin-IX-beta + Fe2+. Heme + 3 Reduced acceptor + 3 Oxygen <=> Biliverdin-IX-beta + CO + Fe2+ + 3 Acceptor + 3 H2O (R11817, EC 1.14.99.58). Catalysed by heme oxygenase (biliverdin-IX-beta and delta-forming): BM44_383.
- Cob(I)alamin => Cobamide coenzyme. ATP + Cob(I)alamin <=> Triphosphate + Cobamide coenzyme (R01492, EC 2.5.1.17). Catalysed by cob(I)alamin adenosyltransferase: BM44_711; cob(I)alamin adenosyltransferase: cobO.
- Cobinamide => Adenosyl cobinamide. ATP + Cobinamide <=> Triphosphate + Adenosyl cobinamide (R07268, EC 2.5.1.17). Catalysed by cob(I)alamin adenosyltransferase: BM44_711; cob(I)alamin adenosyltransferase: cobO.

## Modules complete in this genome
- Heme biosynthesis, plants and bacteria, glutamate => heme (M00121)
- Cobalamin biosynthesis, cobyrinate a,c-diamide => cobalamin (M00122)
